One subsystem of EMBL GEMs Enterococcus italicus DSM 15952, a genome-scale metabolic model of Enterococcus italicus DSM 15952: 76 reactions and 35 genes.
The model file names no subsystems; reactions are grouped by the subsystem or pathway that their identifiers have in BiGG, VMH, KEGG or MetaCyc, so a group may be only a fragment of its pathway.

- 2',3'-Cyclic UMP + H2O → 3'-UMP + H+ in the periplasm. 2',3'-cyclic-nucleotide phosphodiesterase (UMP) (periplasm) (EC 3.1.4.16), encoded by WP_040366845.1.
- 3'-UMP + H2O → Phosphate + Uridine in the periplasm. 3'-nucleotidase (UMP) (periplasm) (EC 3.1.3.6), encoded by WP_040366845.1.
- 2',3'-Cyclic CMP + H2O → 3'-cmp + H+ in the periplasm. 2',3'-cyclic-nucleotide phosphodiesterase (CMP) (periplasm) (EC 3.1.4.16), encoded by WP_040366845.1.
- 3'-cmp + H2O → Cytidine + Phosphate in the periplasm. 3'-nucleotidase (CMP) (periplasm) (EC 3.1.3.6), encoded by WP_040366845.1.
- 2',3'-Cyclic AMP + H2O → 3'-AMP + H+ in the periplasm. 2',3'-cyclic-nucleotide phosphodiesterase (AMP) (periplasm) (EC 3.1.4.16), encoded by WP_040366845.1.
- 3'-AMP + H2O → Adenosine + Phosphate in the periplasm. 3'-nucleotidase (AMP) (periplasm) (EC 3.1.3.6), encoded by WP_040366845.1.
- 2',3'-Cyclic GMP + H2O → 3'-GMP + H+ in the periplasm. 2',3'-cyclic-nucleotide phosphodiesterase (GMP) (periplasm) (EC 3.1.4.16), encoded by WP_040366845.1.
- 3'-GMP + H2O → Guanosine + Phosphate in the periplasm. 3'-nucleotidase (GMP) (periplasm) (EC 3.1.3.6), encoded by WP_040366845.1.
- AMP + ATP ⇌ 2 ADP in the cytosol. Adenylate kinase (EC 2.7.4.3), encoded by WP_007207608.1.
- ADPribose + H2O → AMP + 2 H+ + Alpha-D-Ribose 5-phosphate in the cytosol. ADPribose diphosphatase (EC 3.6.1.13), encoded by WP_007207477.1 or WP_007207935.1 or WP_040366129.1.
- ATP + H+ + H2O → ITP + Ammonium in the cytosol. ATP amine hydrolysis (spontaneous) (EC 3.5.4.18), spontaneous (no gene).
- H2O + ITP → H+ + IDP + Phosphate in the cytosol. Nucleoside-triphosphatase (ITP) (EC 3.6.1.5), encoded by WP_007207863.1.
- H2O + ITP → H+ + IMP + Diphosphate in the cytosol. Nucleoside triphosphate pyrophosphorylase (itp) (EC 3.6.1.8), encoded by WP_007208343.1.
- Cytosine + H+ + H2O → Ammonium + Uracil in the cytosol. Cytosine deaminase (EC 3.5.4.1), encoded by WP_081457064.1.
- Deoxyuridine + Phosphate ⇌ 2-Deoxy-D-ribose 1-phosphate + Uracil in the cytosol. Deoxyuridine phosphorylase (EC 2.4.2.4), encoded by deoD [WP_007207642_1] or WP_007207643.1 or WP_040366280.1.
- Deoxyadenosine + Phosphate ⇌ 2-Deoxy-D-ribose 1-phosphate + Adenine in the cytosol. Purine-nucleoside phosphorylase (Deoxyadenosine) (EC 2.4.2.1), encoded by deoD [WP_007207642_1] or WP_007207643.1.
- Deoxyguanosine + Phosphate ⇌ 2-Deoxy-D-ribose 1-phosphate + Guanine in the cytosol. Purine-nucleoside phosphorylase (Deoxyguanosine) (EC 2.4.2.4), encoded by deoD [WP_007207642_1] or WP_007207643.1.
- Deoxyinosine + Phosphate ⇌ 2-Deoxy-D-ribose 1-phosphate + Hypoxanthine in the cytosol. Purine-nucleoside phosphorylase (Deoxyinosine) (EC 2.4.2.4), encoded by deoD [WP_007207642_1] or WP_007207643.1.
- Phosphate + Thymidine ⇌ 2-Deoxy-D-ribose 1-phosphate + Thymine in the cytosol. Thymidine phosphorylase (EC 2.4.2.4), encoded by WP_040366280.1.
- Hypoxanthine + 5-Phospho-alpha-D-ribose 1-diphosphate → IMP + Diphosphate in the cytosol. Hypoxanthine phosphoribosyltransferase (Hypoxanthine) (EC 2.4.2.8), encoded by WP_007208009.1.
- Inosine + Phosphate ⇌ Hypoxanthine + Alpha-D-Ribose 1-phosphate in the cytosol. Purine-nucleoside phosphorylase (Inosine) (EC 2.4.2.15), encoded by deoD [WP_007207642_1] or WP_007207643.1.
- Adenosine + Phosphate ⇌ Adenine + Alpha-D-Ribose 1-phosphate in the cytosol. Purine-nucleoside phosphorylase (Adenosine) (EC 2.4.2.1), encoded by deoD [WP_007207642_1] or WP_007207643.1.
- Adenine + 5-Phospho-alpha-D-ribose 1-diphosphate → AMP + Diphosphate in the cytosol. Adenine phosphoribosyltransferase (EC 2.4.2.8), encoded by purR [WP_007207772_1] or WP_040366571.1.
- Guanosine + Phosphate ⇌ Guanine + Alpha-D-Ribose 1-phosphate in the cytosol. Purine-nucleoside phosphorylase (Guanosine) (EC 2.4.2.15), encoded by deoD [WP_007207642_1] or WP_007207643.1.
- Guanine + 5-Phospho-alpha-D-ribose 1-diphosphate → GMP + Diphosphate in the cytosol. Guanine phosphoribosyltransferase (EC 2.4.2.8), encoded by WP_007208009.1 or WP_040366571.1.
- ATP + GMP ⇌ ADP + GDP in the cytosol. Guanylate kinase (GMP:ATP) (EC 2.7.4.8), encoded by WP_007207753.1.
- GMP + H2O → Guanosine + Phosphate in the cytosol. 5'-nucleotidase (GMP) (EC 3.1.3.5), encoded by WP_040366845.1.
- Phosphate + Xanthosine ⇌ Alpha-D-Ribose 1-phosphate + Xanthine in the cytosol. Purine-nucleoside phosphorylase (Xanthosine) (EC 2.4.2.1), encoded by deoD [WP_007207642_1] or WP_007207643.1.
- Phosphate + Uridine ⇌ Alpha-D-Ribose 1-phosphate + Uracil in the cytosol. Pyrimidine-nucleoside phosphorylase (uracil) (EC 2.4.2.3), encoded by WP_040366280.1.
- 5-Phospho-alpha-D-ribose 1-diphosphate + Uracil → Diphosphate + UMP in the cytosol. Uracil phosphoribosyltransferase (EC 2.4.2.9), encoded by WP_007209161.1 or pyrR [WP_071859059_1].
- H2O + UMP → Phosphate + Uridine in the cytosol. 5'-nucleotidase (UMP) (EC 3.1.3.5), encoded by WP_007207400.1 or WP_040366845.1.
- ATP + Uridine → ADP + H+ + UMP in the cytosol. Uridine kinase  ATPUridine (EC 2.7.1.48), encoded by WP_040367007.1.
- ATP + UMP ⇌ ADP + UDP in the cytosol. UMP kinase (EC 2.7.4.4), encoded by WP_007208050.1 or WP_007208619.1.
- GTP + Uridine → GDP + H+ + UMP in the cytosol. Uridine kinase (GTP:Uridine) (EC 2.7.1.48), encoded by WP_040367007.1.
- 5-Phospho-alpha-D-ribose 1-diphosphate + Xanthine → Diphosphate + Xanthosine 5'-phosphate in the cytosol. Xanthine phosphoribosyltransferase (EC 2.4.2.8), encoded by NE257_RS04880 [WP_007208184_1].
- H2O + Xanthosine 5'-phosphate → Phosphate + Xanthosine in the cytosol. 5'-nucleotidase (XMP) (EC 3.1.3.5), encoded by WP_040366845.1.
- ATP + CMP ⇌ ADP + CDP in the cytosol. Cytidylate kinase (CMP) (EC 2.7.4.25), encoded by WP_007208050.1.
- CDP + Reduced thioredoxin → DCDP + H2O + Oxidized thioredoxin in the cytosol. Ribonucleoside-diphosphate reductase (CDP) (EC 1.17.4.1), encoded by WP_007208780.1 and WP_007208781.1.
- ATP + DCMP ⇌ ADP + DCDP in the cytosol. Cytidylate kinase (dCMP) (EC 2.7.4.25), encoded by WP_007208050.1.
- ATP + DAMP ⇌ ADP + DADP in the cytosol. Deoxyadenylate kinase (EC 2.7.4.3), encoded by WP_007207608.1 or WP_007208640.1.
- ATP + DGMP ⇌ ADP + DGDP in the cytosol. Deoxyguanylate kinase (dGMP:ATP) (EC 2.7.4.8), encoded by WP_007207753.1.
- GTP + H+ + H2O → Ammonium + XTP in the cytosol. GTP amine hydrolysis (spontaneous), spontaneous (no gene).
- H2O + XTP → H+ + Diphosphate + Xanthosine 5'-phosphate in the cytosol. Nucleoside triphosphate pyrophosphorylase (xtp) (EC 3.6.1.66), encoded by WP_007208343.1.
- ATP + H+ + Nicotinate D-ribonucleotide ⇌ Deamino-NAD+ + Diphosphate in the cytosol. Nicotinate-nucleotide adenylyltransferase (EC 2.7.7.18), encoded by WP_007208574.1.
- CMP + H2O → Cytidine + Phosphate in the cytosol. 5'-nucleotidase (CMP) (EC 3.1.3.91), encoded by WP_040366845.1.
- Cytidine + H+ + H2O → Ammonium + Uridine in the cytosol. Cytidine deaminase (EC 3.5.4.5), encoded by WP_007207649.1.
- ATP + Cytidine → ADP + CMP + H+ in the cytosol. ATP:cytidine 5'-phosphotransferase (EC 2.7.1.48), encoded by WP_040367007.1.
- Cytidine + GTP → CMP + GDP + H+ in the cytosol. Cytidine kinase (GTP) (EC 2.7.1.48), encoded by WP_040367007.1.
- DAMP + H2O → Deoxyadenosine + Phosphate in the cytosol. 5'-nucleotidase (dAMP) (EC 3.1.3.89), encoded by WP_040366845.1.
- Deoxyadenosine + H+ + H2O → Deoxyinosine + Ammonium in the cytosol. Deoxyadenosine deaminase (EC 3.5.4.4), encoded by WP_007209143.1.
- AMP + H2O → Adenosine + Phosphate in the cytosol. 5'-nucleotidase (AMP) (EC 3.1.3.5), encoded by WP_040366845.1.
- Adenosine + H+ + H2O → Inosine + Ammonium in the cytosol. Adenosine deaminase (EC 3.5.4.4), encoded by WP_007209143.1.
- Adenosine + ATP → ADP + AMP + H+ in the cytosol. Adenosine kinase (EC 2.7.1.74), encoded by WP_007209121.1.
- DGMP + H2O → Deoxyguanosine + Phosphate in the cytosol. 5'-nucleotidase (dGMP) (EC 3.1.3.89), encoded by WP_040366845.1.
- GTP + H2O → GDP + H+ + Phosphate in the cytosol. Nucleoside-triphosphatase (GTP) (EC 3.6.5.6), encoded by WP_007207863.1.
- CTP + H2O → CDP + H+ + Phosphate in the cytosol. Nucleoside-triphosphatase (CTP) (EC 3.6.1.5), encoded by WP_007207863.1.
- CTP + H2O → CMP + H+ + Diphosphate in the cytosol. Nucleoside triphosphate pyrophosphorylase (ctp) (EC 3.6.1.8), encoded by WP_007208631.1.
- H+ + Phosphoenolpyruvate + UDP → Pyruvate + UTP in the cytosol. Pyruvate kinase(2) (EC 2.7.1.40), no gene assigned.
- Reduced thioredoxin + UTP → DUTP + H2O + Oxidized thioredoxin in the cytosol. Ribonucleoside triphosphate reductase  UTP (EC 1.17.4.2), encoded by WP_007207164.1.
- DUTP + H2O → DUMP + H+ + Diphosphate in the cytosol. DUTP diphosphatase (EC 3.6.1.23), encoded by WP_007207798.1.
- DUMP + H2O → Deoxyuridine + Phosphate in the cytosol. 5'-nucleotidase (dUMP) (EC 3.1.3.89), encoded by WP_007207400.1 or WP_040366845.1.
- ATP + Deoxyuridine → ADP + DUMP + H+ in the cytosol. Deoxyuridine kinase (ATP:Deoxyuridine) (EC 2.7.1.21), encoded by NE257_RS00210 [WP_007209166_1].
- DUMP + 5,10-Methylenetetrahydrofolate → 7,8-Dihydrofolate + DTMP in the cytosol. Thymidylate synthase (EC 2.1.1.45), encoded by WP_007208143.1.
- ATP + DTMP ⇌ ADP + DTDP in the cytosol. DTMP kinase (EC 2.7.4.9), encoded by WP_007207173.1.
- ATP + DTDP ⇌ ADP + DTTP in the cytosol. Nucleoside-diphosphate kinase (ATP:dTDP) (EC 2.7.4.6), no gene assigned.
- DTMP + H2O → Phosphate + Thymidine in the cytosol. 5'-nucleotidase (dTMP) (EC 3.1.3.89), encoded by WP_007207400.1 or WP_040366845.1.
- ATP + Thymidine → ADP + DTMP + H+ in the cytosol. Thymidine kinase (ATP:thymidine) (EC 2.7.1.21), encoded by NE257_RS00210 [WP_007209166_1].
- ATP + DUMP ⇌ ADP + DUDP in the cytosol. Uridylate kinase (dUMP) (EC 2.7.4.9), encoded by WP_007207173.1 or WP_007208050.1 or WP_007208619.1.
- GDP + H+ + Phosphoenolpyruvate → GTP + Pyruvate in the cytosol. Pyruvate kinase(3) (EC 2.7.1.40), no gene assigned.
- GDP + Reduced thioredoxin → DGDP + H2O + Oxidized thioredoxin in the cytosol. Ribonucleoside-diphosphate reductase (GDP) (EC 1.17.4.1), encoded by WP_007208780.1 and WP_007208781.1.
- ATP + Reduced thioredoxin → DATP + H2O + Oxidized thioredoxin in the cytosol. Ribonucleoside triphosphate reductase  ATP (EC 1.17.4.2), encoded by WP_007207164.1.
- GTP + Reduced thioredoxin → DGTP + H2O + Oxidized thioredoxin in the cytosol. Ribonucleoside triphosphate reductase  GTP (EC 1.17.4.2), encoded by WP_007207164.1.
- CTP + Reduced thioredoxin → DCTP + H2O + Oxidized thioredoxin in the cytosol. Ribonucleoside triphosphate reductase  CTP (EC 1.17.4.2), encoded by WP_007207164.1.
- DCTP + H2O → DCMP + H+ + Diphosphate in the cytosol. Nucleoside triphosphate pyrophosphorylase (dctp) (EC 3.6.1.65), encoded by WP_007208631.1.
- DCMP + H2O → Deoxycytidine + Phosphate in the cytosol. 5'-nucleotidase (dCMP) (EC 3.1.3.89), encoded by WP_040366845.1.
- Deoxycytidine + H+ + H2O → Deoxyuridine + Ammonium in the cytosol. Deoxycytidine deaminase (EC 3.5.4.5), encoded by WP_007207649.1.

Genes: WP_040366845.1, WP_007209143.1, WP_007207608.1, WP_007209121.1, WP_007207477.1, WP_007207935.1, WP_040366129.1, purR, WP_040366571.1, WP_081457064.1, WP_007207649.1, WP_040367007.1, WP_007208050.1, WP_007208640.1, WP_007207753.1, WP_007207173.1, NE257_RS00210, deoD, WP_007207643.1, WP_040366280.1, WP_007207798.1, WP_007208009.1, WP_007208574.1, WP_007207400.1, WP_007207863.1, WP_007208343.1, WP_007208631.1, WP_007208780.1, WP_007208781.1, WP_007207164.1, WP_007208143.1, WP_007208619.1, WP_007209161.1, pyrR, NE257_RS04880

Subsystem: Nucleotide Salvage Pathway